# Photosynthesis > photophosphorylation > photosystem II > photosynthetic acclimation > non-photochemical quenching (NPQ) > qE/qZ-type quenching > regulatory protein (DLDG1)

Organism: Spirodela polyrhiza
Source: MapMan bin assignment (PLAZA 5.0)

Genes assigned to this bin (1):
- Spipo28G0025900

Identifier: 1.1.1.5.3.1.5
Parent bin: Photosynthesis > photophosphorylation > photosystem II > photosynthetic acclimation > non-photochemical quenching (NPQ) > qE/qZ-type quenching
